CDP-diacylglycerol biosynthesis in Candidatus Pantoea soli

Class: Phospholipid metabolism. Proteins placed by automatic annotation (unreviewed entries).

Sub-pathway: CDP-diacylglycerol from sn-glycerol 3-phosphate
Step 1 of 3: glycerol-3-phosphate 1-O-acyltransferase (EC 2.3.1.15). Genes: plsB (D8B20_01405, A0A518X8V5)
  sn-glycerol 3-phosphate + an acyl-CoA = a 1-acyl-sn-glycero-3-phosphate + CoA [RHEA:15325]
Step 2 of 3: 1-acylglycerol-3-phosphate O-acyltransferase (EC 2.3.1.51). Genes: D8B20_14660 (A0A518XFR8)
  a 1-acyl-sn-glycero-3-phosphate + an acyl-CoA = a 1,2-diacyl-sn-glycero-3-phosphate + CoA [RHEA:19709]
Step 3 of 3: phosphatidate cytidylyltransferase (EC 2.7.7.41). Genes: D8B20_03670 (A0A518XA19)
  a 1,2-diacyl-sn-glycero-3-phosphate + CTP + H(+) = a CDP-1,2-diacyl-sn-glycerol + diphosphate [RHEA:16229]
